Gut microbiome atlas model msp_1824: Fatty acid biosynthesis
Organism: unclassified Prevotella (metagenomic species pangenome msp_1824)
43 reactions.
The model file names no subsystems; reactions are grouped by the subsystem or pathway that their identifiers have in BiGG, VMH, KEGG or MetaCyc, so a group may be only a fragment of its pathway.

1. Acetyl-CoA:carbon-dioxide ligase (ADP-forming), EC 6.4.1.2
   ATP + Acetyl-CoA + H2CO3 ⇌ ADP + Phosphate + H+ + Malonyl-CoA  (cytosol)

2. malonyl-ACP:[acyl-carrier-protein] transferase, EC 2.3.1.0, 2.3.1.39, 2.3.1.85, 2.3.1.86
   Malonyl-CoA + ACP ⇌ CoA + Malonyl-acyl-carrierprotein-  (cytosol)

3. Octanoyl-[acyl-carrier protein]:malonyl-[acyl-carrier-protein], EC 2.3.1.41, 2.3.1.85, 2.3.1.86, 2.3.1.179, 2.3.1.180
   H+ + Octanoyl-ACP + Malonyl-acyl-carrierprotein- → CO2 + 3-oxodecanoyl-acp + ACP  (cytosol)

4. (3R)-3-Hydroxydecanoyl-[acyl-carrier-protein]:NADP+ oxidoreductase, EC 1.1.1.100, 2.3.1.85, 2.3.1.86
   NADPH + H+ + 3-oxodecanoyl-acp → NADP + (R)-3-Hydroxydecanoyl-[acyl-carrier protein]  (cytosol)

5. (3R)-3-Hydroxybutanoyl-[acyl-carrier-protein] hydro-lyase, EC 2.3.1.85, 2.3.1.86, 4.2.1.58, 4.2.1.60, 4.2.1.61
   (R)-3-Hydroxydecanoyl-[acyl-carrier protein] ⇌ H2O + (2E)-Decenoyl-[acp]  (cytosol)

6. Decanoyl-[acyl-carrier protein]:malonyl-CoA, EC 1.3.1.9, 2.3.1.86
   NADH + H+ + (2E)-Decenoyl-[acp] → NAD + Decanoyl-ACP  (cytosol)

7. Decanoyl-[acyl-carrier protein]:malonyl-[acyl-carrier-protein], EC 2.3.1.41, 2.3.1.85, 2.3.1.86, 2.3.1.179, 2.3.1.180
   H+ + Decanoyl-ACP + Malonyl-acyl-carrierprotein- → CO2 + 3-oxododecanoyl-acp + ACP  (cytosol)

8. (3R)-3-Hydroxydodecanoyl-[acyl-carrier-protein]:NADP+ oxidoreductase, EC 1.1.1.100, 2.3.1.85, 2.3.1.86
   NADPH + H+ + 3-oxododecanoyl-acp → NADP + D-3-Hydroxydodecanoyl-[acp]  (cytosol)

9. (3R)-3-Hydroxybutanoyl-[acyl-carrier-protein] hydro-lyase, EC 2.3.1.85, 2.3.1.86, 4.2.1.58, 4.2.1.60, 4.2.1.61
   D-3-Hydroxydodecanoyl-[acp] ⇌ H2O + (2E)-Dodecenoyl-[acp]  (cytosol)

10. Dodecanoyl-[acyl-carrier protein]:malonyl-CoA, EC 1.3.1.9, 2.3.1.86
   NADH + H+ + (2E)-Dodecenoyl-[acp] → NAD + Dodecanoyl-ACP  (cytosol)

11. dodecanoyl-[acyl-carrier-protein]:malonyl-[acyl-carrier-protein], EC 2.3.1.41, 2.3.1.85, 2.3.1.86, 2.3.1.179, 2.3.1.180
   H+ + Dodecanoyl-ACP + Malonyl-acyl-carrierprotein- → CO2 + 3-oxotetradecanoyl-acp + ACP  (cytosol)

12. (3R)-3-Hydroxytetradecanoyl-[acyl-carrier-protein]:NADP+, EC 1.1.1.100, 2.3.1.85, 2.3.1.86
   NADPH + H+ + 3-oxotetradecanoyl-acp → NADP + HMA  (cytosol)

13. (3R)-3-Hydroxypalmitoyl-[acyl-carrier-protein] hydro-lyase, EC 2.3.1.85, 2.3.1.86, 4.2.1.61
   HMA ⇌ H2O + (2E)-Tetradecenoyl-[acp]  (cytosol)

14. Tetradecanoyl-[acyl-carrier protein]:malonyl-CoA, EC 1.3.1.9, 2.3.1.86
   NADH + H+ + (2E)-Tetradecenoyl-[acp] → NAD + Myristoyl-ACP  (cytosol)

15. Tetradecanoyl-[acyl-carrier protein]:malonyl-[acyl-carrier-protein], EC 2.3.1.41, 2.3.1.85, 2.3.1.86, 2.3.1.179, 2.3.1.180
   H+ + Myristoyl-ACP + Malonyl-acyl-carrierprotein- → CO2 + 3-oxohexadecanoyl-acp + ACP  (cytosol)

16. (3R)-3-Hydroxypalmitoyl-[acyl-carrier-protein]:NADP+ oxidoreductase, EC 1.1.1.100, 2.3.1.85, 2.3.1.86
   NADPH + H+ + 3-oxohexadecanoyl-acp → NADP + R-3-hydroxypalmitoyl-acyl-carrierprotein-  (cytosol)

17. (3R)-3-Hydroxypalmitoyl-[acyl-carrier-protein] hydro-lyase, EC 2.3.1.85, 2.3.1.86, 4.2.1.61
   R-3-hydroxypalmitoyl-acyl-carrierprotein- ⇌ H2O + (2E)-Hexadecenoyl-[acp]  (cytosol)

18. Hexadecanoyl-[acyl-carrier protein]:malonyl-CoA, EC 1.3.1.9, 2.3.1.86
   NADH + H+ + (2E)-Hexadecenoyl-[acp] → NAD + hexadecanoyl-acp  (cytosol)

19. Hexadecanoyl-[acyl-carrier protein:malonyl-CoA, EC 1.3.1.10, 2.3.1.85
   NADPH + H+ + (2E)-Hexadecenoyl-[acp] → NADP + hexadecanoyl-acp  (cytosol)

20. Tetradecanoyl-[acyl-carrier protein]:malonyl-CoA, EC 1.3.1.10, 2.3.1.85
   NADPH + H+ + (2E)-Tetradecenoyl-[acp] → NADP + Myristoyl-ACP  (cytosol)

21. Dodecanoyl-[acyl-carrier-protein] hydrolase, EC 3.1.2.21, 3.1.2.14
   H2O + Dodecanoyl-ACP → H+ + ddca + ACP  (cytosol)

22. Dodecanoyl-[acyl-carrier protein]: malonyl-CoA, EC 1.3.1.10, 2.3.1.85
   NADPH + H+ + (2E)-Dodecenoyl-[acp] → NADP + Dodecanoyl-ACP  (cytosol)

23. fatty-acyl-ACP hydrolase, EC 3.1.2.14, 3.1.2.-
   H2O + Decanoyl-ACP → H+ + Decanoate + ACP  (cytosol)

24. Decanoyl-[acyl-carrier protein]:malonyl-CoA, EC 1.3.1.10, 2.3.1.85
   NADPH + H+ + (2E)-Decenoyl-[acp] → NADP + Decanoyl-ACP  (cytosol)

25. butyryl-[acyl-carrier protein]:malonyl-[acyl-carrier-protein], EC 2.3.1.41, 2.3.1.85, 2.3.1.86, 2.3.1.179, 2.3.1.180
   H+ + Butyryl-ACP + Malonyl-acyl-carrierprotein- → CO2 + 3-Oxohexanoyl-[acp] + ACP  (cytosol)

26. (3R)-3-Hydroxyhexanoyl-[acyl-carrier-protein]:NADP+ oxidoreductase, EC 1.1.1.100, 2.3.1.85, 2.3.1.86
   NADPH + H+ + 3-Oxohexanoyl-[acp] → NADP + D-3-Hydroxyhexanoyl-[acp]  (cytosol)

27. (3R)-3-Hydroxybutanoyl-[acyl-carrier-protein] hydro-lyase, EC 2.3.1.85, 2.3.1.86, 4.2.1.58
   D-3-Hydroxyhexanoyl-[acp] ⇌ H2O + (2E)-Hexenoyl-[acp]  (cytosol)

28. Hexanoyl-[acyl-carrier protein]:malonyl-CoA, EC 1.3.1.9, 2.3.1.86
   NADH + H+ + (2E)-Hexenoyl-[acp] → NAD + Hexanoyl-ACP  (cytosol)

29. hexanoyl-[acyl-carrier protein]:malonyl-[acyl-carrier-protein], EC 2.3.1.41, 2.3.1.85, 2.3.1.86, 2.3.1.179, 2.3.1.180
   H+ + Hexanoyl-ACP + Malonyl-acyl-carrierprotein- → CO2 + 3-oxooctanoyl-acp + ACP  (cytosol)

30. (3R)-3-Hydroxyoctanoyl-[acyl-carrier-protein]:NADP+ oxidoreductase, EC 1.1.1.100, 2.3.1.85, 2.3.1.86
   NADPH + H+ + 3-oxooctanoyl-acp → NADP + (R)-3-Hydroxyoctanoyl-[acyl-carrier protein]  (cytosol)

31. (3R)-3-Hydroxybutanoyl-[acyl-carrier-protein] hydro-lyase, EC 2.3.1.85, 2.3.1.86, 4.2.1.58, 4.2.1.59, 4.2.1.61
   (R)-3-Hydroxyoctanoyl-[acyl-carrier protein] ⇌ H2O + (2E)-Octenoyl-[acp]  (cytosol)

32. Octanoyl-[acyl-carrier protein]:malonyl-CoA, EC 1.3.1.9, 2.3.1.86
   NADH + H+ + (2E)-Octenoyl-[acp] → NAD + Octanoyl-ACP  (cytosol)

33. fatty-acyl-ACP hydrolase, EC 3.1.2.14, 3.1.2.-
   H2O + Octanoyl-ACP → H+ + octanoate + ACP  (cytosol)

34. Octanoyl-[acyl-carrier protein]:malonyl-CoA, EC 1.3.1.10, 2.3.1.85
   NADPH + H+ + (2E)-Octenoyl-[acp] → NADP + Octanoyl-ACP  (cytosol)

35. Hexanoyl-[acyl-carrier protein]:oxoacyl- and enoyl-reducing and, EC 1.3.1.10, 2.3.1.85
   NADPH + H+ + (2E)-Hexenoyl-[acp] → NADP + Hexanoyl-ACP  (cytosol)

36. Acyl-[acyl-carrier-protein]:malonyl-[acyl-carrier-protein], EC 2.3.1.41, 2.3.1.85, 2.3.1.86, 2.3.1.179, 2.3.1.180
   H+ + Malonyl-acyl-carrierprotein- + Acetyl-ACP → CO2 + Acetoacetyl-ACP + ACP  (cytosol)

37. (3R)-3-Hydroxybutanoyl-[acyl-carrier protein]:NADP+ oxidoreductase, EC 1.1.1.100, 2.3.1.85, 2.3.1.86
   NADP + (R)-3-Hydroxybutanoyl-[acyl-carrier protein] ⇌ NADPH + H+ + Acetoacetyl-ACP  (cytosol)

38. Palmitate:CoA ligase (AMP-forming), EC 6.2.1.3
   ATP + CoA + H+ + Palmitate → PPi + AMP + Palmitoyl-CoA  (cytosol)

39. (3R)-3-Hydroxybutanoyl-[acyl-carrier-protein] hydro-lyase, EC 4.2.1.58
   (R)-3-Hydroxybutanoyl-[acyl-carrier protein] ⇌ H2O + But-2-enoyl-[acyl-carrier protein]  (cytosol)

40. Butyryl-[acyl-carrier protein]:malonyl-CoA, EC 1.3.1.9, 2.3.1.86
   NADH + H+ + But-2-enoyl-[acyl-carrier protein] → NAD + Butyryl-ACP  (cytosol)

41. Butyryl-[acyl-carrier protein]:malonyl-CoA, EC 1.3.1.10
   NADPH + H+ + But-2-enoyl-[acyl-carrier protein] → NADP + Butyryl-ACP  (cytosol)

42. 3oxoacyl-acp reductase (c18:0), EC 1.1.1.100
   NADPH + H+ + 3-Oxostearoyl-[acp] → NADP + 3-Hydroxystearoyl-[acp]  (cytosol)

43. rxn07579, EC 1.3.1.-
   NADH + H+ + (2E)-Octadecenoyl-[acp] → NAD + Stearoyl-[acyl-carrier protein]  (cytosol)